Purine metabolism in unclassified Christensenellaceae-Catabacteriaceae (metagenomic species pangenome msp_0751)
Subsystem of Gut microbiome atlas model msp_0751, a genome-scale metabolic model of unclassified Christensenellaceae-Catabacteriaceae (metagenomic species pangenome msp_0751). It holds 41 reactions.
The model file names no subsystems; reactions are grouped by the subsystem or pathway that their identifiers have in BiGG, VMH, KEGG or MetaCyc, so a group may be only a fragment of its pathway.

1. ATP phosphohydrolase (protein-secreting), EC 3.6.1.3, 3.6.1.5, 3.6.1.8, 3.6.1.15, 3.6.3.1, 3.6.3.2, 3.6.3.3, 3.6.3.4, 3.6.3.5, 3.6.3.6, 3.6.3.7, 3.6.3.8, 3.6.3.9, 3.6.3.10, 3.6.3.11, 3.6.3.12, 3.6.3.14, 3.6.3.15, 3.6.3.16, 3.6.3.17, 3.6.3.18, 3.6.3.19, 3.6.3.20, 3.6.3.21, 3.6.3.22, 3.6.3.23, 3.6.3.24, 3.6.3.25, 3.6.3.26, 3.6.3.27, 3.6.3.28, 3.6.3.29, 3.6.3.30, 3.6.3.31, 3.6.3.32, 3.6.3.33, 3.6.3.34, 3.6.3.35, 3.6.3.36, 3.6.3.37, 3.6.3.38, 3.6.3.39, 3.6.3.40, 3.6.3.41, 3.6.3.42, 3.6.3.43, 3.6.3.44, 3.6.3.46, 3.6.3.47, 3.6.3.48, 3.6.3.49, 3.6.3.50, 3.6.3.51, 3.6.3.52, 3.6.3.53, 3.6.4.1, 3.6.4.2, 3.6.4.3, 3.6.4.4, 3.6.4.5, 3.6.4.6, 3.6.4.7, 3.6.4.8, 3.6.4.9, 3.6.4.10, 3.6.4.11, 3.6.1.-
   H2O + ATP → ADP + Phosphate + H+  (cytosol)

2. ATP:AMP phosphotransferase, EC 2.7.4.3
   ATP + AMP ⇌ 2 ADP  (cytosol)

3. Adenosine 5'-monophosphate phosphohydrolase, EC 3.1.3.5, 3.1.3.5
   H2O + AMP → Phosphate + H+ + Adenosine  (cytosol)

4. Adenosine:orthophosphate ribosyltransferase, EC 2.4.2.1
   Phosphate + H+ + Adenosine ⇌ Adenine + Ribose 1-phosphate  (cytosol)

5. AMP:pyrophosphate phosphoribosyltransferase, EC 2.4.2.7, 2.4.2.8
   PRPP + Adenine → PPi + AMP  (cytosol)

6. Deoxyadenosine:orthophosphate ribosyltransferase, EC 2.4.2.1, 2.4.2.4
   Phosphate + H+ + Deoxyadenosine ⇌ Adenine + deoxyribose-1-phosphate  (cytosol)

7. Deoxyguanosine:orthophosphate ribosyltransferase, EC 2.4.2.1, 2.4.2.4
   Phosphate + H+ + Deoxyguanosine ⇌ Guanine + deoxyribose-1-phosphate  (cytosol)

8. GMP:pyrophosphate phosphoribosyltransferase, EC 2.4.2.7, 2.4.2.8, 2.4.2.22
   PRPP + Guanine → PPi + GMP  (cytosol)

9. ATP:(d)GMP phosphotransferase, EC 2.7.4.8
   ATP + GMP ⇌ ADP + GDP  (cytosol)

10. Guanosine 5'-monophosphate phosphohydrolase, EC 3.1.3.5, 3.1.3.5
   H2O + GMP → Phosphate + H+ + Guanosine  (cytosol)

11. guanosine:orthophosphate ribosyltransferase, EC 2.4.2.1, 2.4.2.15
   Phosphate + H+ + Guanosine ⇌ Guanine + Ribose 1-phosphate  (cytosol)

12. inosine:orthophosphate ribosyltransferase, EC 2.4.2.1, 2.4.2.15
   Phosphate + H+ + Inosine ⇌ HYXN + Ribose 1-phosphate  (cytosol)

13. Deoxyinosine:orthophosphate ribosyltransferase, EC 2.4.2.1, 2.4.2.4
   Phosphate + H+ + Deoxyinosine ⇌ HYXN + deoxyribose-1-phosphate  (cytosol)

14. Xanthosine:orthophosphate ribosyltransferase, EC 2.4.2.1
   Phosphate + H+ + Xanthosine ⇌ XAN + Ribose 1-phosphate  (cytosol)

15. XMP:pyrophosphate phosphoribosyltransferase, EC 2.4.2.22, 2.4.2.8
   PRPP + XAN → PPi + XMP  (cytosol)

16. IMP:NAD+ oxidoreductase, EC 1.1.1.205
   H2O + NAD + IMP ⇌ NADH + H+ + XMP  (cytosol)

17. Xanthosine-5'-phosphate:ammonia ligase (AMP-forming), EC 6.3.4.1, 6.3.5.2
   ATP + NH3 + XMP ⇌ PPi + AMP + H+ + GMP  (cytosol)

18. Xanthosine-5'-phosphate:L-glutamine amido-ligase (AMP-forming), EC 6.3.5.2
   H2O + ATP + L-Glutamine + XMP → PPi + AMP + L-Glutamate + H+ + GMP  (cytosol)

19. Xanthosine 5'-phosphate phosphohydrolase, EC 3.1.3.5, 3.1.3.5
   H2O + XMP → Phosphate + H+ + Xanthosine  (cytosol)

20. ATP:GTP 3'-pyrophosphotransferase, EC 2.7.6.5
   ATP + GTP → AMP + Guanosine 5'-triphosphate,3'-diphosphate  (cytosol)

21. Guanosine 3'-diphosphate 5'-triphosphate 5'-phosphohydrolase, EC 3.6.1.11, 3.6.1.40
   H2O + Guanosine 5'-triphosphate,3'-diphosphate → Phosphate + H+ + Guanosine 3',5'-bis(diphosphate)  (cytosol)

22. GTP:pyruvate O2-phosphotransferase, EC 2.7.1.40
   GDP + Phosphoenolpyruvate → Pyruvate + GTP  (cytosol)

23. ADPribose ribophosphohydrolase, EC 3.6.1.13
   H2O + ADPribose → AMP + ribose-5-phosphate  (cytosol)

24. 5-Phosphoribosylamine:pyrophosphate phosphoribosyltransferase, EC 2.4.2.14
   H2O + L-Glutamine + PRPP → PPi + L-Glutamate + 5-Phosphoribosylamine  (cytosol)

25. 5-Phospho-D-ribosylamine:glycine ligase (ADP-forming), EC 6.3.4.13
   ATP + Glycine + 5-Phosphoribosylamine → ADP + Phosphate + H+ + GAR  (cytosol)

26. Inosine 5'-monophosphate phosphohydrolase, EC 3.1.3.5, 3.1.3.5
   H2O + IMP → Phosphate + H+ + Inosine  (cytosol)

27. IMP:L-aspartate ligase (GDP-forming), EC 6.3.4.4
   GTP + L-Aspartate + IMP ⇌ Phosphate + GDP + 2 H+ + Adenylosuccinate  (cytosol)

28. N6-(1,2-Dicarboxyethyl)AMP AMP-lyase, EC 4.3.2.2
   Adenylosuccinate ⇌ AMP + Fumarate  (cytosol)

29. 1-(5'-Phosphoribosyl)-5-amino-4-(N-succinocarboxamide)-imidazole, EC 4.3.2.2
   SAICAR ⇌ Fumarate + AICAR  (cytosol)

30. 2'-Deoxyguanosine 5'-monophosphate phosphohydrolase, EC 3.1.3.5, 3.1.3.5
   H2O + dGMP → Phosphate + H+ + Deoxyguanosine  (cytosol)

31. dGTP triphosphohydrolase, EC 3.1.5.1
   H+ + Deoxyguanosine + Triphosphate → H2O + dGTP  (cytosol)

32. ATP:(d)GMP phosphotransferase, EC 2.7.4.12, 2.7.4.8
   ATP + dGMP ⇌ ADP + dGDP  (cytosol)

33. dATP:pyruvate O2-phosphotransferase, EC 2.7.1.40
   Phosphoenolpyruvate + dGDP → Pyruvate + dGTP  (cytosol)

34. 2',3'-Cyclic AMP 3'-nucleotidohydrolase, EC 3.1.4.16
   H2O + 2',3'-Cyclic AMP → 3'-AMP  (cytosol)

35. 3'-Adenosine monophosphate phosphohydrolase, EC 3.1.3.6
   H2O + 3'-AMP → Phosphate + H+ + Adenosine  (cytosol)

36. 5'-Phosphoribosylformylglycinamide:L-glutamine amido-ligase, EC 6.3.5.3
   H2O + ATP + L-Glutamine + N-Formyl-GAR → ADP + Phosphate + L-Glutamate + H+ + 5'-Phosphoribosylformylglycinamidine  (cytosol)

37. 2-(Formamido)-N1-(5-phosphoribosyl)acetamidine cyclo-ligase, EC 6.3.3.1
   ATP + 5'-Phosphoribosylformylglycinamidine ⇌ ADP + Phosphate + H+ + AIR  (cytosol)

38. 1-(5-Phosphoribosyl)-5-amino-4-carboxyimidazole:L-aspartate ligase, EC 6.3.2.6
   ATP + L-Aspartate + 5'-Phosphoribosyl-4-carboxy-5-aminoimidazole → ADP + Phosphate + 2 H+ + SAICAR  (cytosol)

39. 2',3'-Cyclic GMP 3'-nucleotidohydrolase, EC 3.1.4.16
   H2O + 2',3'-Cyclic GMP → Gp  (cytosol)

40. Guanosine 3'-phosphate phosphohydrolase, EC 3.1.3.6
   H2O + Gp → Phosphate + H+ + Guanosine  (cytosol)

41. Ribonucleotide reductase: GTP, EC 1.17.4.2
   GTP + trdrd → H2O + dGTP + trdox  (cytosol)